A KEGG organism pathway
Organism: Limosilactobacillus portuensis (Prokaryotes > Bacteria > Bacilli > Limosilactobacillus)
Projected from a reference pathway through KEGG orthologs, so not all of it need apply to this organism.

Reactions:
- D-Glucose 1-phosphate => UDP-glucose. UTP + D-Glucose 1-phosphate <=> Diphosphate + UDP-glucose (R00289, EC 2.7.7.9). Catalysed by UTP--glucose-1-phosphate uridylyltransferase: galU (PRK60_07070).
- D-Ribulose 5-phosphate <=> D-Xylulose 5-phosphate (R01529, EC 5.1.3.1). Catalysed by ribulose-phosphate 3-epimerase: rpe (PRK60_03520).

Compounds on the reference map, across all species:
Pyruvate; 2-Oxoglutarate; UDP-glucose; D-Glucose 1-phosphate; Glycerone phosphate; Glycerol; UDP-glucuronate; D-Xylose; D-Glucuronate; D-Ribulose 5-phosphate; 2-Dehydro-3-deoxy-D-gluconate; D-Arabinose; D-Xylulose 5-phosphate; L-Arabinose; Glycolaldehyde; D-Ribulose; D-Xylulose; L-Xylulose; D-Galacturonate; Xylitol; 2,5-Dioxopentanoate; Pectate; Ribitol; D-Lyxose; D-Xylonate; L-Ribulose; D-Mannonate; L-Arabitol; D-Tagaturonate; 3-Dehydro-L-gulonate; Pectin; CDP-ribitol; L-Gulonate; D-Altronate; D-Fructuronate; D-Ribitol 5-phosphate; L-Ribulose 5-phosphate; L-Lyxose; D-Arabitol; D-Xylonolactone; Digalacturonate; L-Glyceraldehyde; D-Xylono-1,4-lactone; beta-D-Glucuronoside; L-Xylulose 5-phosphate; 2-Dehydro-3-deoxy-D-xylonate; 5-Dehydro-4-deoxy-D-glucuronate; (4S)-4,6-Dihydroxy-2,5-dioxohexanoate; (4R,5S)-4,5,6-Trihydroxy-2,3-dioxohexanoate; D-Glucuronate 1-phosphate; L-Xylonate; L-Lyxonate; 4-(4-Deoxy-alpha-D-gluc-4-enuronosyl)-D-galacturonate; L-Xylulose 1-phosphate; 3-Dehydro-L-gulonate 6-phosphate; L-Galactonate; 2-Dehydro-3-deoxy-L-galactonate; 3,6-Anhydro-alpha-L-galactopyranose; 3,6-Anhydro-L-galactonate; D-Ribulose 1-phosphate; 4-Deoxy-L-threo-hex-4-enopyranuronate

Name of this pathway: Pentose and glucuronate interconversions - Limosilactobacillus portuensis
KEGG pathway lpor00040
Class: Metabolism > Carbohydrate metabolism

Related pathways:
- Glycolysis / Gluconeogenesis; Citrate cycle (TCA cycle); Pentose phosphate pathway; Galactose metabolism; Ascorbate and aldarate metabolism; Amino sugar and nucleotide sugar metabolism; Glycerolipid metabolism; Inositol phosphate metabolism; Riboflavin metabolism
